Organism: Lysobacter dokdonensis DS-58. Proteins placed by automatic annotation (unreviewed entries).

Sub-pathway: L-valine from pyruvate
Step 4 of 4: branched-chain-amino-acid transaminase (EC 2.6.1.42). Genes: ilvE (LF41_436, A0A0A2WFZ9)
  L-isoleucine + 2-oxoglutarate = (S)-3-methyl-2-oxopentanoate + L-glutamate [RHEA:24801]
  L-valine + 2-oxoglutarate = 3-methyl-2-oxobutanoate + L-glutamate [RHEA:24813]
  L-leucine + 2-oxoglutarate = 4-methyl-2-oxopentanoate + L-glutamate [RHEA:18321]

Pathway: L-valine biosynthesis (amino-acid biosynthesis) in Lysobacter dokdonensis DS-58.
